One subsystem of Lactobacillus_kitasatonis_MAG_01__testmultiplegenomes_RAST_fbamodel_SEED_model (TheMEMOLab/SalmonMicrobialGenomeAtlas_SMGA), a genome-scale metabolic model of Lactobacillus kitasatonis: 3 reactions and 5 genes.
The model file names no subsystems; reactions are grouped by the subsystem or pathway that their identifiers have in BiGG, VMH, KEGG or MetaCyc, so a group may be only a fragment of its pathway.

- 2,5-Diaminopyrimidine nucleoside triphosphate <-> 2,5-Diamino-6-(5'-triphosphoryl-3',4'-trihydroxy-2'-oxopentyl)- amino-4-oxopyrimidine in the cytosol_0. 2 5 Diaminopyrimidine nucleoside triphosphate mutase (EC 3.5.4.16), encoded by Lactobacillus_kitasatonis_MAG_01__testmultiplegenomes.RAST.CDS.1162 or Lactobacillus_kitasatonis_MAG_01__testmultiplegenomes.RAST.CDS.1715.
- 2,5-Diamino-6-(5'-triphosphoryl-3',4'-trihydroxy-2'-oxopentyl)- amino-4-oxopyrimidine -> H2O + 7,8-Dihydroneopterin 3'-triphosphate in the cytosol_0. 2 Amino 4 hydroxy 6 erythro 1 2 3 trihydroxypropyl dihydropteridine triphosphate hydrolase (EC 3.5.4.16), encoded by Lactobacillus_kitasatonis_MAG_01__testmultiplegenomes.RAST.CDS.1299.
- ATP + L-Glutamate + Dihydropteroate -> ADP + Phosphate + H+ + Dihydrofolate in the cytosol_0. 7,8-dihydropteroate:L-glutamate ligase (ADP-forming) (EC 6.3.2.12, 6.3.2.17), encoded by (Lactobacillus_kitasatonis_MAG_01__testmultiplegenomes.RAST.CDS.1371 or Lactobacillus_kitasatonis_MAG_01__testmultiplegenomes.RAST.CDS.183) and (Lactobacillus_kitasatonis_MAG_01__testmultiplegenomes.RAST.CDS.1371 or Lactobacillus_kitasatonis_MAG_01__testmultiplegenomes.RAST.CDS.183).

Subsystem: Folate biosynthesis